avenacin biosynthesis, initial reactions

Organism: Linum usitatissimum
Source: FlaxCyc enzyme list, placed on PMN pathways by enzyme name (computationally predicted pathway/genome database)

Reaction steps:
1. (3S)-2,3-epoxy-2,3-dihydrosqualene => β-amyrin (EC 5.4.99.39; RXN-7570)
   enzyme: beta-amyrin synthase, encoded by LUS10019673.G, LUS10019674.G, LUS10013546.G, LUS10016439.G, LUS10016441.G, LUS10016438.G, LUS10016440.G, LUS10016442.G, LUS10033355.G
2. (3S)-2,3-epoxy-2,3-dihydrosqualene => cycloartenol (EC 5.4.99.8; CYCLOARTENOL-SYNTHASE-RXN)
   enzyme: cycloartenol synthase, encoded by LUS10025684.G, LUS10008544.G, LUS10032146.G, LUS10014538.G

Genes (13): LUS10019673.G, LUS10019674.G, LUS10013546.G, LUS10016439.G, LUS10016441.G, LUS10016438.G, LUS10016440.G, LUS10016442.G, LUS10033355.G, LUS10025684.G, LUS10008544.G, LUS10032146.G, LUS10014538.G

Identifier: PWY-6115
Pathway class: Triterpenoid Biosynthesis
Linked pathways: cycloartenol -> phytosterol biosynthesis (plants); (3S)-2,3-epoxy-2,3-dihydrosqualene -> epoxysqualene biosynthesis
Evidence in the reference record: computational

Summary (from the reference record of this pathway):
avenacin is a antifungal saponins in which the aglycones are β-amyrin-derived pentacyclic triterpenoids esterified with either N-methylanthranilic acid or benzoic acid, and the sugar unit is a branched trisaccharide. They are found exclusively in Avena oat roots and have been implicated in the resistance of Avena seedlings to the fungal soil pathogen Gaeumannomyces graminis var. tritici, the causal agent of `take-all' disease of wheat and barley. The pentacyclic triterpenoid part of the avenacins, in common with the tetracyclic triterpenoid ring system of the phytosterols and their conjugates, is formed from mevalonic acid by way of isopentenyl diphosphate, farnesyl diphosphate and 2,3-oxidosqualene. The avenacin and phytosterol pathways then diverge with the cyclization of (3S)-2,3-epoxy-2,3-dihydrosqualene to form the β-amyrin needed for avenacin biosynthesis and the cycloartenol needed for phytosterol biosynthesis. The formation of avenacin from β-amyrin requires: (i) extensive oxyfunctionalization of the pentacyclic triterpenoid nucleus of b- amyrin, (ii) esterification of the partly or fully functionalized β-amyrin nucleus with either N-methylanthranilic acid, avenacin A-1 and B-1 or benzoic acid avenacin A-2 and B-2 [PMID 10872206].
